LRRTM2
Organism: Homo sapiens

Predicted complexes listed under this subunit:
1. LRRTM2, TMEM38B [hu.MAP]
2. CHAD, LRRTM2, PODN, CNPY4 [hu.MAP2]
3. LRRTM2, OGN, CNPY3, LRRC40 [hu.MAP2]
4. ISLR, LRRTM2, OGN, LUM, CNPY3, LRRC40 [hu.MAP2]
5. CHAD, LRRTM2, KERA, PODN, CNPY4, EID2 [hu.MAP2]
6. LRRTM2, SLITRK5, LRRTM3, NRROS, CNPY3 [hu.MAP3]
7. CHAD, LRRTM2, SLITRK5, OGN, NRROS, CNPY3 [hu.MAP3]
8. LRRTM2, SLITRK5, OGN, LRRTM3, NRROS, CNPY3 [hu.MAP3]
9. LRRTM2, SLITRK5, OGN, LRRTM4, LRRTM3, NRROS, CNPY3 [hu.MAP3]
10. CHAD, LRRTM2, SLITRK5, OGN, LRRTM4, LRRTM3, NRROS, CNPY3 [hu.MAP3]
11. CHAD, LRRTM2, SLITRK5, OGN, GPC3, LRRTM3, SLITRK4, CNPY4, RXFP2, CNPY3 [hu.MAP3]